D-gluconate degradation in Coniella lustricola

Class: Carbohydrate acid metabolism. Proteins placed by automatic annotation (unreviewed entries).

Member: gluconokinase (EC 2.7.1.12). Genes: BD289DRAFT_439231 (A0A2T3A1X0), BD289DRAFT_366120 (A0A2T3ABI0)
  D-gluconate + ATP = 6-phospho-D-gluconate + ADP + H(+) [RHEA:19433]
